# Cornified envelope formation - Serratia ureilytica
KEGG pathway suri04382
Organism: Serratia ureilytica (Prokaryotes > Bacteria > Enterobacteria > Serratia)
Projected from a reference pathway through KEGG orthologs, so not all of it need apply to this organism.
Class: Organismal Systems > Development and regeneration

## Genes
  J0X03_07610: aminotransferase class I/II-fold pyridoxal phosphate-dependent enzyme [K00654; EC 2.3.1.50]
  hutH (J0X03_20180): histidine ammonia-lyase [K01745; EC 4.3.1.3]
